Histidine biosynthesis I

Organism: Solanum lycopersicum
Source: Plant Reactome R-SLY-1119509; GO: L-histidine biosynthetic process (GO:0000105)

Inferred computationally, by protein orthology, from the curated rice pathway; names of forms and residue numbers follow that pathway's proteins.

Parent pathway: Amino acid biosynthesis

Steps in order:

Step 1. Phosphoribosyl-ATP pyrophosphatase
Inputs: phosphoribosyl-ATP + H2O
Outputs: PPi + phosphoribosyl-AMP
Takes place in: plastid stroma
Catalyst: LOC101244621, phosphoribosyl-ATP diphosphatase activity (EC 3.6.1.31)
Where:
  phosphoribosyl-ATP = 1-(5-phospho-D-ribosyl)-ATP
  phosphoribosyl-AMP = 1-(5-phospho-beta-D-ribosyl)-5'-AMP
Leads to: step 2

Step 2. Phosphoribosyl-AMP cyclohydrolase
Inputs: phosphoribosyl-AMP + H2O
Outputs: phosphoribosylformiminoAICAR-phosphate
Takes place in: plastid stroma
Catalyst: LOC101244621, phosphoribosyl-AMP cyclohydrolase activity (EC 3.5.4.19)
Where:
  phosphoribosylformiminoAICAR-phosphate = 1-(5-phospho-beta-D-ribosyl)-5-[(5-phospho-beta-D-ribosylamino)methylideneamino]imidazole-4-carboxamide
Leads to: step 3

Step 3. N-(5'-phospho-D-ribosylformimino)-5-amino-1-(5''-phosphoribosyl)-4- imidazole carboxamide isomerase
Inputs: phosphoribosylformiminoAICAR-phosphate
Outputs: phosphoribulosylformimino-AICAR-P
Takes place in: plastid stroma
Catalyst: LOC101250407, 1-(5-phosphoribosyl)-5-[(5-phosphoribosylamino)methylideneamino]imidazole-4-carboxamide isomerase activity (EC 5.3.1.16)
Where:
  phosphoribulosylformimino-AICAR-P = 5-[(5-phospho-1-deoxy-D-ribulos-1-ylimino)methylamino]-1-(5-phospho-beta-D-ribosyl)imidazole-4-carboxamide
Leads to: step 4

Step 4. Imidazoleglycerol phosphate synthase
Inputs: phosphoribulosylformimino-AICAR-P + L-Gln
Outputs: D-erythro-imidazole-glycerol-phosphate + L-Glu + AICAR
Takes place in: plastid stroma
Catalyst: LOC101250407, pentosyltransferase activity (EC 2.4.2)
Where:
  L-Gln = L-glutamine zwitterion
  D-erythro-imidazole-glycerol-phosphate = D-erythro-1-(imidazol-4-yl)glycerol 3-phosphate
  L-Glu = L-glutamate(1-)
  AICAR = 5-amino-1-(5-phospho-D-ribosyl)imidazole-4-carboxamide(2-)
Leads to: step 5

Step 5. Imidazoleglycerol-phosphate dehydratase
Inputs: D-erythro-imidazole-glycerol-phosphate
Outputs: imidazole acetol-phosphate + H2O
Takes place in: plastid stroma
Catalyst: Solyc09g076020.3, imidazoleglycerol-phosphate dehydratase activity (EC 4.2.1.19)
Where:
  imidazole acetol-phosphate = 3-(imidazol-4-yl)-2-oxopropyl dihydrogen phosphate
Leads to: step 6

Step 6. Histidinol-phosphate aminotransferase
Inputs: imidazole acetol-phosphate + L-Glu
Outputs: L-histidinol-phosphate + 2OG
Takes place in: plastid stroma
Catalyst: Solyc04g009350.3, L-histidinol-phosphate:2-oxoglutarate transaminase activity (EC 2.6.1.9)
Where:
  2OG = 2-oxoglutarate(2-)
Leads to: step 7

Step 7. Histidinol-phosphatase
Inputs: L-histidinol-phosphate + H2O
Outputs: L-histidinol + Pi
Takes place in: plastid stroma
Catalyst: LOC101254644, histidinol-phosphatase activity (EC 3.1.3.15)
Leads to: step 8

Step 8. Histidinol dehydrogenase
Inputs: L-histidinol + NAD+
Outputs: NADH + L-histidinal
Takes place in: plastid stroma
Catalyst: LOC101243855, histidinol dehydrogenase activity (EC 1.1.1.23)
Leads to: step 9

Step 9. Histidinol dehydrogenase
Inputs: NAD+ [plastid stroma] + H2O [plastid stroma] + L-histidinal [plastid stroma]
Outputs: L-His [cytosol] + NADH [plastid stroma]
Catalyst: LOC101243855 [plastid stroma], histidinol dehydrogenase activity (EC 1.1.1.23)
Where:
  L-His = L-histidine zwitterion

Genes (6): LOC101243855, LOC101244621, LOC101250407, LOC101254644, Solyc04g009350.3, Solyc09g076020.3